Glycerol degradation via glycerol kinase pathway in Mytilus coruscus

Class: Polyol metabolism. Proteins placed by automatic annotation (unreviewed entries).

Sub-pathway: sn-glycerol 3-phosphate from glycerol
Step 1 of 1: glycerol kinase (EC 2.7.1.30). Genes: MCOR_22967 (A0A6J8BW34), MCOR_25954 (A0A6J8C5U9)
  glycerol + ATP = sn-glycerol 3-phosphate + ADP + H(+) [RHEA:21644]
